A KEGG organism pathway
Organism: Paracoccus seriniphilus (Prokaryotes > Bacteria > Alphaproteobacteria > Paracoccus)
The steps and any description are KEGG's general ones. This genome's genes are matched to them by orthology.

[Reactions]
epsilon-Caprolactone => 6-Hydroxyhexanoic acid. epsilon-Caprolactone + H2O <=> 6-Hydroxyhexanoic acid (R03751, EC 3.1.1.17). Catalysed by gluconolactonase: JHW44_18035.
Adipyl-CoA => 5-Carboxy-2-pentenoyl-CoA. Adipyl-CoA + FAD <=> 5-Carboxy-2-pentenoyl-CoA + FADH2 (R06943, EC 1.3.99.-). Catalysed by acyl-CoA dehydrogenase: JHW44_13880.
5-Carboxy-2-pentenoyl-CoA => (3S)-3-Hydroxyadipyl-CoA. 5-Carboxy-2-pentenoyl-CoA + H2O <=> (3S)-3-Hydroxyadipyl-CoA (R06942, EC 4.2.1.17). Catalysed by 3-hydroxyacyl-CoA dehydrogenase / enoyl-CoA hydratase / 3-hydroxybutyryl-CoA epimerase: JHW44_11245.
(3S)-3-Hydroxyadipyl-CoA => 3-Oxoadipyl-CoA. (3S)-3-Hydroxyadipyl-CoA + NAD+ <=> 3-Oxoadipyl-CoA + NADH + H+ (R06941, EC 1.1.1.35). Catalysed by 3-hydroxyacyl-CoA dehydrogenase / enoyl-CoA hydratase / 3-hydroxybutyryl-CoA epimerase: JHW44_11245.
Cyclohexane => Cyclohexanol. Cyclohexane + Oxygen + NADH + H+ <=> Cyclohexanol + NAD+ + H2O (R06945, EC 1.14.15.3). Catalysed by alkane 1-monooxygenase: JHW44_02005.

[Compounds on the reference map, across all species]
Cyclohexanone; Cyclohexylamine; Cyclohexanol; 2-Hydroxycyclohexan-1-one; N-(6-Aminohexanoyl)-6-aminohexanoate; epsilon-Caprolactone; 3-Oxoadipyl-CoA; 6-Aminohexanoate; Cyclohexylsulfamate; 6-Hydroxyhexan-6-olide; trans-1,2-Cyclohexanediol; 1,8-Diazacyclotetradecane-2,9-dione; Adipate semialdehyde; 6-Hydroxyhexanoic acid; Adipate; Cyclohexane-1,2-dione; epsilon-Caprolactam; Cyclohexane; N-Cyclohexylformamide; Cyclohexyl isocyanide; cis-1,2-Cyclohexanediol; Adipyl-CoA; 5-Carboxy-2-pentenoyl-CoA; (3S)-3-Hydroxyadipyl-CoA; [N-(6-Aminohexanoyl)]n; 6-Aminohexanoate cyclic oligomer

Name of this pathway: Caprolactam degradation - Paracoccus seriniphilus
KEGG pathway psew00930
Class: Metabolism > Xenobiotics biodegradation and metabolism

[Related pathways]
Benzoate degradation
